Pathway: Cobalamin transport and metabolism - Mesorhizobium sp. WSM1497
KEGG pathway mesw04980
Organism: Mesorhizobium sp. WSM1497 (Prokaryotes > Bacteria > Alphaproteobacteria > Mesorhizobium)
Genes are placed on KEGG's reference pathway by orthology. The organism may not use every step.
Class: Organismal Systems > Digestive system

## Interactions and regulation (reference wiring, genes placed by orthology)
- A9K65_008065 [MMAB] activates Cob(II)alamin by binding.
- Cobamide coenzyme activates A9K65_027030 [MUT]/A9K65_027035 [MUT].

## Genes
- A9K65_008065: ATP:cob(I)alamin adenosyltransferase [K00798; EC 2.5.1.17]
- A9K65_027030: methylmalonyl-CoA mutase [K01847; EC 5.4.99.2]
- A9K65_027035: methylmalonyl-CoA mutase [K01847; EC 5.4.99.2]
- A9K65_012510: methionine synthase [K00548; EC 2.1.1.13]
- A9K65_018180: methyltetrahydrofolate--corrinoid methyltransferase [K00548; EC 2.1.1.13]
- A9K65_018300: methionine synthase I [K00548; EC 2.1.1.13]
